EMBL GEMs Amycolatopsis halophila YIM 93223: Putative Transporters
Organism: Amycolatopsis halophila YIM 93223
3 reactions and 1 gene.
The model file names no subsystems; reactions are grouped by the subsystem or pathway that their identifiers have in BiGG, VMH, KEGG or MetaCyc, so a group may be only a fragment of its pathway.

1. Cyanate transport via proton symport (CYNTt2)
   Cyanate [extracellular space] + H+ [extracellular space] → Cyanate [cytosol] + H+ [cytosol]
   Genes: WP_084036910.1

2. 3-hydroxycinnamic acid transport via proton symport, reversible (HCINNMt2r)
   3-hydroxycinnamic acid [extracellular space] + H+ [extracellular space] ⇌ 3-hydroxycinnamic acid [cytosol] + H+ [cytosol]

3. 3-(3-hydroxyphenyl)propionate transport via proton symport, reversible (HPPPNt2r)
   3-(3-hydroxy-phenyl)propionate [extracellular space] + H+ [extracellular space] ⇌ 3-(3-hydroxy-phenyl)propionate [cytosol] + H+ [cytosol]